A KEGG organism pathway
Organism: Proteus mirabilis BB2000 (Prokaryotes > Bacteria > Enterobacteria > Proteus)
Derived from the reference map by orthology, which does not show that the pathway is active here.

[Reaction sequence 1]
(1) L-Aspartate => 4-Phospho-L-aspartate. ATP + L-Aspartate <=> ADP + 4-Phospho-L-aspartate (R00480, EC 2.7.2.4). Catalysed by aspartate kinase: lysC (BB2000_2760); bifunctional aspartokinase / homoserine dehydrogenase 1: thrA (BB2000_0165); bifunctional aspartokinase / homoserine dehydrogenase 2: metL (BB2000_3242).
(2) 4-Phospho-L-aspartate => L-Aspartate 4-semialdehyde. L-Aspartate 4-semialdehyde + Orthophosphate + NADP+ <=> 4-Phospho-L-aspartate + NADPH + H+ (R02291, EC 1.2.1.11). Catalysed by aspartate-semialdehyde dehydrogenase: asd (BB2000_3150).
(3) L-Aspartate 4-semialdehyde <=> L-Homoserine. L-Homoserine + NAD+ <=> L-Aspartate 4-semialdehyde + NADH + H+ (R01773, EC 1.1.1.3). Catalysed by bifunctional aspartokinase / homoserine dehydrogenase 1: thrA; bifunctional aspartokinase / homoserine dehydrogenase 2: metL. Alternatively: L-Homoserine + NADP+ <=> L-Aspartate 4-semialdehyde + NADPH + H+ (R01775, EC 1.1.1.3). Catalysed by bifunctional aspartokinase / homoserine dehydrogenase 1: thrA; bifunctional aspartokinase / homoserine dehydrogenase 2: metL.
(4) L-Homoserine => O-Phospho-L-homoserine. ATP + L-Homoserine <=> ADP + O-Phospho-L-homoserine (R01771, EC 2.7.1.39). Catalysed by homoserine kinase: thrB (BB2000_0166).
(5) O-Phospho-L-homoserine => L-Threonine. O-Phospho-L-homoserine + H2O <=> L-Threonine + Orthophosphate (R01466, EC 4.2.3.1). Catalysed by threonine synthase: thrC (BB2000_0167).

[Reaction sequence 2]
(1) 3-Phospho-D-glycerate <=> 3-Phosphonooxypyruvate. 3-Phospho-D-glycerate + NAD+ <=> 3-Phosphonooxypyruvate + NADH + H+ (R01513, EC 1.1.1.95). Catalysed by D-3-phosphoglycerate dehydrogenase / 2-oxoglutarate reductase: serA (BB2000_2103).
(2) 3-Phosphonooxypyruvate <=> O-Phospho-L-serine. O-Phospho-L-serine + 2-Oxoglutarate <=> 3-Phosphonooxypyruvate + L-Glutamate (R04173, EC 2.6.1.52). Catalysed by phosphoserine aminotransferase: serC (BB2000_0783).
(3) O-Phospho-L-serine => L-Serine. O-Phospho-L-serine + H2O <=> L-Serine + Orthophosphate (R00582, EC 3.1.3.3). Catalysed by phosphoserine phosphatase: serB (BB2000_2573).

[Reaction sequence 3]
(1) Choline => Betaine aldehyde. Choline + Acceptor <=> Betaine aldehyde + Reduced acceptor (R01025, EC 1.1.99.1). Catalysed by choline dehydrogenase: betA (BB2000_1489).
(2) Betaine aldehyde => Betaine. Betaine aldehyde + NAD+ + H2O <=> Betaine + NADH + 2 H+ (R02565, EC 1.2.1.8). Catalysed by betaine-aldehyde dehydrogenase: betB (BB2000_1490). Alternatively: Betaine aldehyde + NADP+ + H2O <=> Betaine + NADPH + 2 H+ (R02566, EC 1.2.1.8). Catalysed by betaine-aldehyde dehydrogenase: betB.

[Reaction sequence 4]
(1) Glycine + Lipoylprotein <=> [Protein]-S8-aminomethyldihydrolipoyllysine + CO2 (R03425, EC 1.4.4.2). Catalysed by glycine cleavage system P protein (glycine dehydrogenase): gcvP (BB2000_2091).
(2) [Protein]-S8-aminomethyldihydrolipoyllysine + Tetrahydrofolate <=> Dihydrolipoylprotein + 5,10-Methylenetetrahydrofolate + Ammonia (R04125, EC 2.1.2.10). Catalysed by glycine cleavage system T protein (aminomethyltransferase): gcvT (BB2000_2093).
(3) Dihydrolipoylprotein => Lipoylprotein. Dihydrolipoylprotein + NAD+ <=> Lipoylprotein + NADH + H+ (R03815, EC 1.8.1.4). Catalysed by dihydrolipoyl dehydrogenase: lpdA (BB2000_2118).
(4) From the substrate of step 2: Glycine + Tetrahydrofolate => Ammonia + 5,10-Methylenetetrahydrofolate. Glycine + Tetrahydrofolate + NAD+ <=> 5,10-Methylenetetrahydrofolate + Ammonia + CO2 + NADH + H+ (R01221, EC 1.4.1.27). Catalysed by glycine cleavage system P protein (glycine dehydrogenase): gcvP; dihydrolipoyl dehydrogenase: lpdA; glycine cleavage system T protein (aminomethyltransferase): gcvT; glycine cleavage system H protein: gcvH (BB2000_2092).

[Further reactions]
  Glycine <=> L-Serine. 5,10-Methylenetetrahydrofolate + Glycine + H2O <=> Tetrahydrofolate + L-Serine (R00945, EC 2.1.2.1). Catalysed by glycine hydroxymethyltransferase: glyA (BB2000_1983).
  L-Serine => Pyruvate. L-Serine <=> Pyruvate + Ammonia (R00220, EC 4.3.1.17, 4.3.1.19). Catalysed by L-serine dehydratase: sdaB (BB2000_0741), sdaA (BB2000_1697); threonine dehydratase: ilvA (BB2000_3335).
  L-Serine + L-Homocysteine => L-Cystathionine. L-Serine + L-Homocysteine <=> L-Cystathionine + H2O (R01290, EC 4.2.1.22). Catalysed by cystathionine beta-synthase: BB2000_0386.
  L-Threonine <=> Glycine. L-Threonine <=> Glycine + Acetaldehyde (R00751, EC 4.1.2.48). Catalysed by threonine aldolase: BB2000_1292.
  Glycine <=> L-2-Amino-3-oxobutanoic acid. Acetyl-CoA + Glycine <=> CoA + L-2-Amino-3-oxobutanoic acid (R00371, EC 2.3.1.29). Catalysed by glycine C-acetyltransferase: kbl (BB2000_3187).
  Glycine <=> L-Allothreonine. L-Allothreonine <=> Glycine + Acetaldehyde (R06171, EC 4.1.2.48). Catalysed by threonine aldolase: BB2000_1292.
  L-Allothreonine => L-2-Amino-3-oxobutanoic acid. L-Allothreonine + NADP+ <=> L-2-Amino-3-oxobutanoic acid + NADPH + H+ (R10851, EC 1.1.1.381). Catalysed by 3-hydroxy acid dehydrogenase / malonic semialdehyde reductase: ydfG (BB2000_1307).
  L-Threonine => 2-Oxobutanoate. L-Threonine <=> 2-Oxobutanoate + Ammonia (R00996, EC 4.3.1.19). Catalysed by threonine dehydratase: ilvA.
  L-Threonine => L-2-Amino-3-oxobutanoic acid. L-Threonine + NAD+ <=> L-2-Amino-3-oxobutanoic acid + NADH + H+ (R01465, EC 1.1.1.103). Catalysed by threonine 3-dehydrogenase: tdh (BB2000_3188).
  L-Serine <=> D-Serine (R00589, EC 5.1.1.10). Catalysed by amino-acid racemase: BB2000_1881.
  D-Serine <=> Pyruvate. D-Serine <=> Pyruvate + Ammonia (R00221, EC 4.3.1.18). Catalysed by D-serine dehydratase: dsdA (BB2000_0346).
  L-Serine => L-Cysteine. L-Serine + Hydrogen sulfide <=> L-Cysteine + H2O (R00891, EC 4.2.1.22). Catalysed by cystathionine beta-synthase: BB2000_0386.
  L-Serine => Phosphatidylserine. CDP-diacylglycerol + L-Serine <=> CMP + Phosphatidylserine (R01800, EC 2.7.8.8). Catalysed by CDP-diacylglycerol---serine O-phosphatidyltransferase: pssA (BB2000_0542).
  L-Serine => L-Tryptophan. L-Serine + Indoleglycerol phosphate <=> L-Tryptophan + D-Glyceraldehyde 3-phosphate + H2O (R02722, EC 4.2.1.20). Catalysed by tryptophan synthase alpha chain: trpA (BB2000_1368); tryptophan synthase beta chain: trpB (BB2000_1367).
  D-Glycerate <=> Hydroxypyruvate. D-Glycerate + NAD+ <=> Hydroxypyruvate + NADH + H+ (R01388, EC 1.1.1.81). Catalysed by glyoxylate/hydroxypyruvate/2-ketogluconate reductase: tkrA (BB2000_2063); glyoxylate/hydroxypyruvate reductase: BB2000_1132.
  D-Glycerate <=> Hydroxypyruvate. D-Glycerate + NADP+ <=> Hydroxypyruvate + NADPH + H+ (R01392, EC 1.1.1.79, 1.1.1.81). Catalysed by glyoxylate/hydroxypyruvate/2-ketogluconate reductase: tkrA; glyoxylate/hydroxypyruvate reductase: BB2000_1132.
  D-Glycerate => 2-Phospho-D-glycerate. D-Glycerate + ATP <=> 2-Phospho-D-glycerate + ADP (R08572, EC 2.7.1.165). Catalysed by glycerate 2-kinase: garK (BB2000_0053).
  2-Phospho-D-glycerate <=> 3-Phospho-D-glycerate (R01518, EC 5.4.2.11). Catalysed by 2,3-bisphosphoglycerate-dependent phosphoglycerate mutase: gpmA (BB2000_0659); 2,3-bisphosphoglycerate-dependent phosphoglycerate mutase: gpmB (BB2000_0161).

[Compounds on the reference map, across all species]
CO2; Ammonia; Pyruvate; Glycine; Glyoxylate; L-Aspartate; L-Serine; L-Tryptophan; L-Cysteine; Tetrahydrofolate; 2-Oxobutanoate; Choline; 5,10-Methylenetetrahydrofolate; Hydroxypyruvate; L-Threonine; 3-Phospho-D-glycerate; Sarcosine; D-Glycerate; L-Homoserine; Creatine; 5-Aminolevulinate; L-Aspartate 4-semialdehyde; Methylglyoxal; Betaine aldehyde; Guanidinoacetate; 2-Phospho-D-glycerate; Betaine; D-Serine; 1,3-Diaminopropane; O-Phospho-L-serine; N,N-Dimethylglycine; O-Phospho-L-homoserine; [Protein]-S8-aminomethyldihydrolipoyllysine; Aminoacetone; Lipoylprotein; L-Cystathionine; Phosphatidylserine; Dihydrolipoylprotein; 4-Phospho-L-aspartate; (R)-1-Aminopropan-2-ol; 3-Phosphonooxypyruvate; L-2,4-Diaminobutanoate; L-2-Amino-3-oxobutanoic acid; L-Allothreonine; Ectoine; N(gamma)-Acetyldiaminobutyrate; 5-Hydroxyectoine; N(alpha)-Acetyl-L-2,4-diaminobutyrate

The pathway described above: Glycine, serine and threonine metabolism - Proteus mirabilis BB2000
KEGG pathway pmib00260
Class: Metabolism > Amino acid metabolism

Serine is derived from 3-phospho-D-glycerate, an intermediate of glycolysis, and glycine is derived from serine. Threonine is an essential amino acid, which animals cannot synthesize. In bacteria and plants, threonine is derived from aspartate.

[Modules complete in this genome]
  Serine biosynthesis, glycerate-3P => serine (M00020)
  Threonine biosynthesis, aspartate => homoserine => threonine (M00018)
  Betaine biosynthesis, choline => betaine (M00555)
  Glycine cleavage system (M00621)

[Related pathways]
  Glycolysis / Gluconeogenesis; Citrate cycle (TCA cycle); Purine metabolism; Alanine, aspartate and glutamate metabolism; Cysteine and methionine metabolism; Valine, leucine and isoleucine biosynthesis; Lysine biosynthesis; Arginine and proline metabolism; Cyanoamino acid metabolism; D-Amino acid metabolism; Glycerophospholipid metabolism; Pyruvate metabolism; Glyoxylate and dicarboxylate metabolism; Propanoate metabolism; Methane metabolism; Porphyrin metabolism; Sulfur metabolism
